Organism: Noviherbaspirillum denitrificans. Proteins placed by automatic annotation (unreviewed entries).

Other members. Genes: AYR66_20935 (A0A254TG47)

Pathway: L-methionine biosynthesis via salvage pathway (amino-acid biosynthesis) in Noviherbaspirillum denitrificans.
